MapMan bin: Nucleotide metabolism > pyrimidines > catabolism > pseudouridine catabolic pathway > pseudouridine kinase (PUKI)
Species: Oropetium thomaeum
Database: MapMan bin assignment (PLAZA 5.0)
Identifier: 6.2.4.7.1
Parent bin: Nucleotide metabolism > pyrimidines > catabolism > pseudouridine catabolic pathway

Genes assigned to this bin (1):
- Ot_Chr5_g03941
